Organism: Allobosea thiooxidans. Proteins placed by automatic annotation (unreviewed entries).

Sub-pathway: 3,4-dihydroxybenzoate from 3-dehydroquinate
Step 2 of 2: 3-dehydroshikimate dehydratase (EC 4.2.1.118). Genes: ARD30_02235 (A0A0Q3IA62)
  3-dehydroshikimate = 3,4-dihydroxybenzoate + H2O [RHEA:24848]

Pathway: 3,4-dihydroxybenzoate biosynthesis (aromatic compound metabolism) in Allobosea thiooxidans.
